EMBL GEMs Holospora undulata HU1: Methionine Metabolism
Organism: Holospora undulata HU1
3 reactions.
The model file names no subsystems; reactions are grouped by the subsystem or pathway that their identifiers have in BiGG, VMH, KEGG or MetaCyc, so a group may be only a fragment of its pathway.

reaction | equation | compartment | EC | gene rule | PMID
Adenosylhomocysteinase | S-Adenosyl-L-homocysteine + H2O <=> Adenosine + L-Homocysteine | cytosol | 3.3.1.1 | - | -
METS | 5-Methyltetrahydrofolate + L-Homocysteine => L-Methionine + 5,6,7,8-Tetrahydrofolate | cytosol | 2.1.1.13 | - | -
Methionine adenosyltransferase | ATP + H2O + L-Methionine => S-Adenosyl-L-methionine + Phosphate + Diphosphate | cytosol | 2.5.1.6 | - | -